16bestgem Scytosiphon promiscuus MALE: xyloglucan degradation II (exoglucanase)
Organism: Scytosiphon promiscuus
3 reactions and 8 genes.

reaction | equation | compartment | EC | gene rule | PMID
xyloglucan XXLG oligosaccharide β-galactosidase | XXLG xyloglucan oligosaccharide + H2O → XXXG xyloglucan oligosaccharide + Galactose | cytosol | - | (S_promiscuus_M_contig1_374_1) or (S_promiscuus_M_contig5_14283_1) or (S_promiscuus_M_contig1_375_1) or (S_promiscuus_M_contig3_9449_1) or (S_promiscuus_M_contig5_14351_1) or (S_promiscuus_M_contig53_15455_1) or (S_promiscuus_M_contig26_7758_1) or (S_promiscuus_M_contig53_15420_1) | -
xyloglucan XLXG oligosaccharide β-galactosidase | XLXG xyloglucan oligosaccharide + H2O → XXXG xyloglucan oligosaccharide + Galactose | cytosol | - | (S_promiscuus_M_contig1_374_1) or (S_promiscuus_M_contig5_14283_1) or (S_promiscuus_M_contig1_375_1) or (S_promiscuus_M_contig3_9449_1) or (S_promiscuus_M_contig5_14351_1) or (S_promiscuus_M_contig53_15455_1) or (S_promiscuus_M_contig26_7758_1) or (S_promiscuus_M_contig53_15420_1) | -
xyloglucan XLLG oligosaccharide β-galactosidase | XLLG xyloglucan oligosaccharide + 2 H2O → XXXG xyloglucan oligosaccharide + 2 Galactose | cytosol | - | (S_promiscuus_M_contig3_9449_1) or (S_promiscuus_M_contig1_374_1) or (S_promiscuus_M_contig5_14283_1) or (S_promiscuus_M_contig1_375_1) or (S_promiscuus_M_contig5_14351_1) or (S_promiscuus_M_contig53_15455_1) or (S_promiscuus_M_contig26_7758_1) or (S_promiscuus_M_contig53_15420_1) | -